# Two-component system - Thermococcus siculi
KEGG pathway tsl02020
Organism: Thermococcus siculi (Prokaryotes > Archaea > Methanobacteriota > Thermococcus)
Derived from the reference map by orthology, which does not show that the pathway is active here.
Class: Environmental Information Processing > Signal transduction

## Genes
  A3L11_00695: apo-citrate lyase phosphoribosyl-dephospho-CoA transferase [K05966; EC 2.4.2.52]
  A3L11_05270: transcriptional regulator [K04751]
  A3L11_03240: glutamine synthetase [K01915; EC 6.3.1.2]
  A3L11_00750: acetyl-CoA acetyltransferase [K00626; EC 2.3.1.9]
  A3L11_07190: UDP-N-acetyl glucosamine 2-epimerase [K01791; EC 5.1.3.14]
  A3L11_07195: NDP-sugar dehydrogenase [K02472; EC 1.1.1.336]
